AMP biosynthesis via de novo pathway in Crinalium epipsammum PCC 9333

Class: Purine metabolism. Proteins placed by automatic annotation (unreviewed entries).

Sub-pathway: AMP from IMP
Step 1 of 2: adenylosuccinate synthase (EC 6.3.4.4). Genes: purA (Cri9333_1877, K9W010)
  IMP + L-aspartate + GTP = N(6)-(1,2-dicarboxyethyl)-AMP + GDP + phosphate + 2 H(+) [RHEA:15753]
Step 2 of 2: adenylosuccinate lyase (EC 4.3.2.2). Genes: Cri9333_1223 (K9VX47)
  N(6)-(1,2-dicarboxyethyl)-AMP = fumarate + AMP [RHEA:16853]
  (2S)-2-[5-amino-1-(5-phospho-beta-D-ribosyl)imidazole-4-carboxamido]succinate = 5-amino-1-(5-phospho-beta-D-ribosyl)imidazole-4-carboxamide + fumarate [RHEA:23920]
